A KEGG organism pathway
Organism: Herbiconiux salviae (Prokaryotes > Bacteria > Actinomycetota > Herbiconiux)
The steps and any description are KEGG's general ones. This genome's genes are matched to them by orthology.

Reaction sequence 1:
Step 1: Acetyl-CoA + Oxaloacetate <=> Citrate. Citrate + CoA <=> Acetyl-CoA + H2O + Oxaloacetate (R00351, EC 2.3.3.1, 2.3.3.5). Catalysed by citrate synthase: HL652_10050; 2-methylcitrate synthase: HL652_20635.
Step 2: Citrate <=> Isocitrate. Citrate <=> cis-Aconitate + H2O (R01325, EC 4.2.1.3). Catalysed by aconitate hydratase A / 2-methylisocitrate dehydratase: acnA (HL652_08405). Then: Isocitrate <=> cis-Aconitate + H2O (R01900, EC 4.2.1.3). Catalysed by aconitate hydratase A / 2-methylisocitrate dehydratase: acnA. Alternatively: Citrate <=> Isocitrate (R01324, EC 4.2.1.3). Catalysed by aconitate hydratase A / 2-methylisocitrate dehydratase: acnA.
Step 3: Isocitrate => 2-Oxoglutarate. Isocitrate + NADP+ <=> Oxalosuccinate + NADPH + H+ (R01899, EC 1.1.1.42). Catalysed by isocitrate dehydrogenase: HL652_01615. Then: Oxalosuccinate <=> 2-Oxoglutarate + CO2 (R00268, EC 1.1.1.42). Catalysed by isocitrate dehydrogenase: HL652_01615. Alternatively: Isocitrate + NADP+ <=> 2-Oxoglutarate + CO2 + NADPH + H+ (R00267, EC 1.1.1.42). Catalysed by isocitrate dehydrogenase: HL652_01615.
Step 4: 2-Oxoglutarate + Enzyme N6-(lipoyl)lysine => [Dihydrolipoyllysine-residue succinyltransferase] S-succinyldihydrolipoyllysine. 2-Oxoglutarate + Thiamin diphosphate <=> 3-Carboxy-1-hydroxypropyl-ThPP + CO2 (R00621, EC 1.2.4.2). Catalysed by multifunctional 2-oxoglutarate metabolism enzyme: HL652_09380. Then: 3-Carboxy-1-hydroxypropyl-ThPP + Enzyme N6-(lipoyl)lysine <=> [Dihydrolipoyllysine-residue succinyltransferase] S-succinyldihydrolipoyllysine + Thiamin diphosphate (R03316, EC 1.2.4.2). Catalysed by multifunctional 2-oxoglutarate metabolism enzyme: HL652_09380. Alternatively: 2-Oxoglutarate + Enzyme N6-(lipoyl)lysine <=> [Dihydrolipoyllysine-residue succinyltransferase] S-succinyldihydrolipoyllysine + CO2 (R01700, EC 1.2.4.2). Catalysed by multifunctional 2-oxoglutarate metabolism enzyme: HL652_09380.
Step 5: [Dihydrolipoyllysine-residue succinyltransferase] S-succinyldihydrolipoyllysine <=> Succinyl-CoA + Enzyme N6-(dihydrolipoyl)lysine. Succinyl-CoA + Enzyme N6-(dihydrolipoyl)lysine <=> CoA + [Dihydrolipoyllysine-residue succinyltransferase] S-succinyldihydrolipoyllysine (R02570, EC 2.3.1.61). Catalysed by multifunctional 2-oxoglutarate metabolism enzyme: HL652_09380.
Step 6: Enzyme N6-(dihydrolipoyl)lysine <=> Enzyme N6-(lipoyl)lysine. Enzyme N6-(dihydrolipoyl)lysine + NAD+ <=> Enzyme N6-(lipoyl)lysine + NADH + H+ (R07618, EC 1.8.1.4). Catalysed by dihydrolipoyl dehydrogenase: lpdA (HL652_08495).
Step 7: Succinyl-CoA <=> Succinate. ATP + Succinate + CoA <=> ADP + Orthophosphate + Succinyl-CoA (R00405, EC 6.2.1.5). Catalysed by succinyl-CoA synthetase alpha subunit: sucD (HL652_01560); succinyl-CoA synthetase beta subunit: sucC (HL652_01555).
Step 8: Succinate <=> Fumarate. Quinone + Succinate <=> Hydroquinone + Fumarate (R02164, EC 1.3.5.1). Catalysed by succinate dehydrogenase flavoprotein subunit: HL652_13225, HL652_15935; succinate dehydrogenase iron-sulfur subunit: HL652_13230; succinate dehydrogenase cytochrome b subunit: sdhC (HL652_13215); succinate dehydrogenase membrane anchor subunit: HL652_13220.
Step 9: Fumarate <=> (S)-Malate. (S)-Malate <=> Fumarate + H2O (R01082, EC 4.2.1.2). Catalysed by fumarate hydratase, class II: HL652_10270.
Step 10: (S)-Malate => Oxaloacetate. (S)-Malate + Quinone <=> Oxaloacetate + Hydroquinone (R00361, EC 1.1.5.4). Catalysed by malate dehydrogenase (quinone): HL652_13665.

Reaction sequence 2:
Step 1: Pyruvate + Thiamin diphosphate => 2-(alpha-Hydroxyethyl)thiamine diphosphate. Pyruvate + Thiamin diphosphate <=> 2-(alpha-Hydroxyethyl)thiamine diphosphate + CO2 (R00014, EC 1.2.4.1). Catalysed by pyruvate dehydrogenase E1 component: aceE (HL652_08615).
Step 2: 2-(alpha-Hydroxyethyl)thiamine diphosphate + Enzyme N6-(lipoyl)lysine <=> [Dihydrolipoyllysine-residue acetyltransferase] S-acetyldihydrolipoyllysine + Thiamin diphosphate (R03270, EC 1.2.4.1). Catalysed by pyruvate dehydrogenase E1 component: aceE.
Step 3: [Dihydrolipoyllysine-residue acetyltransferase] S-acetyldihydrolipoyllysine <=> Acetyl-CoA + Enzyme N6-(dihydrolipoyl)lysine. Acetyl-CoA + Enzyme N6-(dihydrolipoyl)lysine <=> CoA + [Dihydrolipoyllysine-residue acetyltransferase] S-acetyldihydrolipoyllysine (R02569, EC 2.3.1.12). Catalysed by pyruvate dehydrogenase E2 component (dihydrolipoyllysine-residue acetyltransferase): sucB (HL652_08500), HL652_11135, HL652_15910.
- Alternative to steps 1-3: Pyruvate => Acetyl-CoA. Pyruvate + CoA + NAD+ <=> Acetyl-CoA + CO2 + NADH + H+ (R00209, EC 1.2.1.104). Catalysed by pyruvate dehydrogenase E1 component: aceE; dihydrolipoyl dehydrogenase: lpdA; pyruvate dehydrogenase E2 component (dihydrolipoyllysine-residue acetyltransferase): sucB, HL652_11135, HL652_15910.
Step 4: Enzyme N6-(dihydrolipoyl)lysine <=> Enzyme N6-(lipoyl)lysine. Reaction R07618 (lpdA), as in step 6 of reaction sequence 1.

Further reactions:
- Oxaloacetate => Phosphoenolpyruvate. GTP + Oxaloacetate <=> GDP + Phosphoenolpyruvate + CO2 (R00431, EC 4.1.1.32). Catalysed by phosphoenolpyruvate carboxykinase (GTP): HL652_04700.
- Oxaloacetate => Phosphoenolpyruvate. ITP + Oxaloacetate <=> IDP + Phosphoenolpyruvate + CO2 (R00726, EC 4.1.1.32). Catalysed by phosphoenolpyruvate carboxykinase (GTP): HL652_04700.
- Pyruvate => Oxaloacetate. ATP + Pyruvate + HCO3- <=> ADP + Orthophosphate + Oxaloacetate (R00344, EC 6.4.1.1). Catalysed by pyruvate carboxylase: HL652_06515.

Name of this pathway: Citrate cycle (TCA cycle) - Herbiconiux salviae
KEGG pathway hea00020
Class: Metabolism > Carbohydrate metabolism

The citrate cycle (TCA cycle, Krebs cycle) is an important aerobic pathway for the final steps of the oxidation of carbohydrates and fatty acids. The cycle starts with acetyl-CoA, the activated form of acetate, derived from glycolysis and pyruvate oxidation for carbohydrates and from beta oxidation of fatty acids. The two-carbon acetyl group in acetyl-CoA is transferred to the four-carbon compound of oxaloacetate to form the six-carbon compound of citrate. In a series of reactions two carbons in citrate are oxidized to CO2 and the reaction pathway supplies NADH for use in the oxidative phosphorylation and other metabolic processes. The pathway also supplies important precursor metabolites including 2-oxoglutarate. At the end of the cycle the remaining four-carbon part is transformed back to oxaloacetate. According to the genome sequence data, many organisms seem to lack genes for the full cycle, but contain genes for specific segments.

Modules complete in this genome:
- Citrate cycle, first carbon oxidation, oxaloacetate => 2-oxoglutarate (M00010)
- Citrate cycle, second carbon oxidation, 2-oxoglutarate => oxaloacetate (M00011)
- Gluconeogenesis, oxaloacetate => fructose-6P (M00003)
- Citrate cycle (TCA cycle, Krebs cycle) (M00009)
- Pyruvate oxidation, pyruvate => acetyl-CoA (M00307)
- Methylcitrate cycle (M00982)
